Pyridoxal 5'-phosphate salvage in Aquimixticola soesokkakensis

Class: Cofactor metabolism. Proteins placed by automatic annotation (unreviewed entries).

Sub-pathway: pyridoxal 5'-phosphate from pyridoxine 5'-phosphate
Step 1 of 1: pyridoxal 5'-phosphate synthase (EC 1.4.3.5). Genes: pdxH (AQS8620_03032, A0A1Y5TJ60)
  pyridoxine 5'-phosphate + O2 = pyridoxal 5'-phosphate + H2O2 [RHEA:15149]
  pyridoxamine 5'-phosphate + O2 + H2O = pyridoxal 5'-phosphate + H2O2 + NH4(+) [RHEA:15817]
